One subsystem of EMBL GEMs Nocardioides halotolerans DSM 19273, a genome-scale metabolic model of Nocardioides halotolerans DSM 19273: 9 reactions and 11 genes.
The model file names no subsystems; reactions are grouped by the subsystem or pathway that their identifiers have in BiGG, VMH, KEGG or MetaCyc, so a group may be only a fragment of its pathway.

1. D-serine dehydrogenase
   NADP+ + D-Serine <=> 2-Aminomalonate semialdehyde + H+ + NADPH  (cytosol)
   Genes: WP_051246578.1

2. L-serine dehydrogenase, EC 1.1.1.276
   NADP+ + L-Serine <=> 2-Aminomalonate semialdehyde + H+ + NADPH  (cytosol)
   Genes: WP_051246578.1

3. Glycerate kinase, EC 2.7.1.31
   ATP + (R)-Glycerate => D-Glycerate 2-phosphate + ADP + H+  (cytosol)
   Genes: WP_028651160.1

4. Phosphoglycerate dehydrogenase, EC 1.1.1.95
   3-Phospho-D-glycerate + NAD+ => 3-Phosphohydroxypyruvate + H+ + NADH  (cytosol)
   Genes: WP_028650421.1 or WP_028651116.1 or WP_028652409.1 or WP_051248142.1

5. Phosphoserine transaminase, EC 2.6.1.52
   3-Phosphohydroxypyruvate + L-Glutamate => 2-Oxoglutarate + O-Phospho-L-serine  (cytosol)
   Genes: WP_028653586.1

6. Phosphoserine phosphatase (L-serine), EC 3.1.3.3
   H2O + O-Phospho-L-serine => Phosphate + L-Serine  (cytosol)
   Genes: WP_028652191.1 or WP_036563242.1

7. Glycine hydroxymethyltransferase, reversible, EC 2.1.2.1
   L-Serine + 5,6,7,8-Tetrahydrofolate <=> Glycine + H2O + 5,10-Methylenetetrahydrofolate  (cytosol)
   Genes: WP_028651892.1

8. Glycine C-acetyltransferase, EC 2.3.1.37
   Acetyl-CoA + Glycine <=> L-2-Amino-3-oxobutanoate + CoA  (cytosol)

9. L-serine deaminase, EC 4.3.1.19
   L-Serine => Ammonium + Pyruvate  (cytosol)
   Genes: WP_028652879.1

Genes: WP_051246578.1, WP_028651892.1, WP_028651160.1, WP_028650421.1, WP_028651116.1, WP_028652409.1, WP_051248142.1, WP_028653586.1, WP_028652191.1, WP_036563242.1, WP_028652879.1

Subsystem: Glycine and Serine Metabolism